Sinapate ester biosynthesis in Brachypodium distachyon

Organism: Brachypodium distachyon. PlantSEED functional roles with their genes and reactions; genes were assigned by protein similarity to curated Arabidopsis enzymes.

Sinapoylglucose--choline O-sinapoyltransferase (EC 2.3.1.91)
  genes: Bradi2g41117.1, Bradi4g21591.1
  beta-D-Glucose + Sinapine <=> Choline + 1-O-Sinapoyl-beta-D-glucose

Class: Specialized metabolism

MetaCyc pathways covered: sinapate ester biosynthesis